# Cell wall organisation > cellulose > cellulose synthase complex (CSC) > microtubule-dependent CSC insertion > regulatory protein (CSI)

Organism: Anthoceros agrestis
Source: MapMan bin assignment (PLAZA 5.0)

Genes assigned to this bin (1):
- AagrBONN_evm.TU.Sc2ySwM_117.1771

Identifier: 21.1.1.4.2
Parent bin: Cell wall organisation > cellulose > cellulose synthase complex (CSC) > microtubule-dependent CSC insertion
